Taurine and hypotaurine metabolism - Cutibacterium avidum
KEGG pathway pra00430
Organism: Cutibacterium avidum (Prokaryotes > Bacteria > Actinomycetota > Cutibacterium)
Projected from a reference pathway through KEGG orthologs, so not all of it need apply to this organism.
Class: Metabolism > Metabolism of other amino acids

[Reactions]
L-Glutamate => 2-Oxoglutarate. L-Glutamate + NAD+ + H2O <=> 2-Oxoglutarate + Ammonia + NADH + H+ (R00243, EC 1.4.1.2). Catalysed by glutamate dehydrogenase: PALO_04440.
L-Alanine <=> Pyruvate. L-Alanine + NAD+ + H2O <=> Pyruvate + Ammonia + NADH + H+ (R00396, EC 1.4.1.1). Catalysed by alanine dehydrogenase: PALO_10925.

[Compounds on the reference map, across all species]
Pyruvate; Acetyl-CoA; L-Glutamate; 2-Oxoglutarate; Acetate; L-Alanine; Acetaldehyde; Sulfite; L-Cysteine; Acetyl phosphate; Taurine; L-Cysteate; Hypotaurine; Sulfoacetaldehyde; 3-Sulfino-L-alanine; Cysteamine; Taurocyamine; N-Phosphotaurocyamine; Taurocholate; 2-Hydroxyethanesulfonate; 5-L-Glutamyl-taurine; Aminoacetaldehyde; Sulfoacetate; Sulfoacetyl-CoA

[Related pathways]
Cysteine and methionine metabolism; Cyanoamino acid metabolism; Glutathione metabolism; Pyruvate metabolism; Sulfur metabolism
